A KEGG organism pathway
Organism: Sorex fumeus (smoky shrew) (Eukaryotes > Animals > Mammals > Eulipotyphla)
Projected from a reference pathway through KEGG orthologs, so not all of it need apply to this organism.

[Interactions and regulation (reference wiring, genes placed by orthology)]
* IL2 group (IL2, IL4, IL7, IL9, IL15, IL21, TSLP) activates the complex of IL2RA group (IL2RA, IL2RB, IL2RG, IL4R, IL7R, IL9R, IL15RA, IL21R, CRLF2) + JAK1/JAK3.
* The complex of IL2RA group + JAK1/JAK3 activates STAT1 group (STAT1, STAT3, STAT5B, STAT6, 130035201 [STAT5A]) by phosphorylation.
* STAT1 group changes state to STAT1 group.
* STAT1 group induces expression of CISH, SOCS1 group (SOCS1, SOCS3, SOCS4, SOCS5, SOCS7, SOCS6, 130038301 [SOCS2]), BCL2, 130017139 [BCL2L1]/130030294 [BCL2L1], MCL1, PIM1, MYC, CCND1/CCND2/CCND3, CDKN1A, AOX1/130021015 [AOX]/130021016 [AOX] and GFAP.
* CISH inhibits STAT1 group, STAT5B/130035201 [STAT5A], STAT1/STAT3/STAT6, STAT3, STAT3/STAT4, STAT3/STAT5B/130035201 [STAT5A], STAT1/STAT2 and STAT1/STAT3.
* STAT3 changes state to STAT3.
* STAT3 induces expression of CISH, SOCS1 group, BCL2, 130017139 [BCL2L1]/130030294 [BCL2L1], MCL1, PIM1, MYC, CCND1/CCND2/CCND3, CDKN1A, AOX1/130021015 [AOX]/130021016 [AOX] and GFAP.
* SOCS1 group inhibits JAK1/JAK3, JAK2, the complex of JAK1/JAK2 + TYK2, the complex of JAK1/JAK3 + TYK2, the complex of JAK2 + TYK2, the complex of JAK1 + TYK2 and JAK1/JAK2.
* JAK1/JAK3 activates PTPN11 and PIK3CA group (PIK3CA, PIK3CD, PIK3CB, PIK3R1, PIK3R2, PIK3R3) by phosphorylation.
* PIK3CA group indirectly activates AKT3/AKT1/AKT2.
* AKT3/AKT1/AKT2 indirectly activates MTOR.
* The complex of JAK1/JAK3 + TYK2 activates PTPN11 and PIK3CA group by phosphorylation.
* The complex of JAK1/JAK2 + TYK2 activates PTPN11 and PIK3CA group by phosphorylation.
* JAK2 activates PTPN11 and PIK3CA group by phosphorylation.
* The complex of JAK1 + TYK2 activates PTPN11 and PIK3CA group by phosphorylation.
* The complex of JAK2 + TYK2 activates PTPN11 and PIK3CA group by phosphorylation.
* JAK1/JAK2 activates PTPN11 and PIK3CA group by phosphorylation.
* STAT1/STAT3/STAT6 changes state to STAT1/STAT3/STAT6.
* STAT1/STAT3/STAT6 induces expression of CISH, SOCS1 group, BCL2, 130017139 [BCL2L1]/130030294 [BCL2L1], MCL1, PIM1, MYC, CCND1/CCND2/CCND3, CDKN1A, AOX1/130021015 [AOX]/130021016 [AOX] and GFAP.
* STAT5B/130035201 [STAT5A] changes state to STAT5B/130035201 [STAT5A].
* STAT5B/130035201 [STAT5A] induces expression of CISH, SOCS1 group, BCL2, 130017139 [BCL2L1]/130030294 [BCL2L1], MCL1, PIM1, MYC, CCND1/CCND2/CCND3, CDKN1A, AOX1/130021015 [AOX]/130021016 [AOX] and GFAP.
* STAT1/STAT2 changes state to STAT1/STAT2.
* STAT1/STAT2 induces expression of CISH, SOCS1 group, BCL2, 130017139 [BCL2L1]/130030294 [BCL2L1], MCL1, PIM1, MYC, CCND1/CCND2/CCND3, CDKN1A, AOX1/130021015 [AOX]/130021016 [AOX] and GFAP.
* STAT3/STAT5B/130035201 [STAT5A] changes state to STAT3/STAT5B/130035201 [STAT5A].
* STAT3/STAT5B/130035201 [STAT5A] induces expression of CISH, SOCS1 group, BCL2, 130017139 [BCL2L1]/130030294 [BCL2L1], MCL1, PIM1, MYC, CCND1/CCND2/CCND3, CDKN1A, AOX1/130021015 [AOX]/130021016 [AOX] and GFAP.
* STAT3/STAT4 changes state to STAT3/STAT4.
* STAT3/STAT4 induces expression of CISH, SOCS1 group, BCL2, 130017139 [BCL2L1]/130030294 [BCL2L1], MCL1, PIM1, MYC, CCND1/CCND2/CCND3, CDKN1A, AOX1/130021015 [AOX]/130021016 [AOX] and GFAP.
* STAT1/STAT3 changes state to STAT1/STAT3.
* STAT1/STAT3 induces expression of CISH, SOCS1 group, BCL2, 130017139 [BCL2L1]/130030294 [BCL2L1], MCL1, PIM1, MYC, CCND1/CCND2/CCND3, CDKN1A, AOX1/130021015 [AOX]/130021016 [AOX] and GFAP.
* STAT1/STAT3 changes state to STAT1/STAT3.
* STAT1/STAT3 induces expression of CISH, SOCS1 group, BCL2, 130017139 [BCL2L1]/130030294 [BCL2L1], MCL1, PIM1, MYC, CCND1/CCND2/CCND3, CDKN1A, AOX1/130021015 [AOX]/130021016 [AOX] and GFAP.
* PTPN2 inhibits JAK1/JAK3, JAK2, the complex of JAK1/JAK2 + TYK2, the complex of JAK1/JAK3 + TYK2, the complex of JAK2 + TYK2, the complex of JAK1 + TYK2 and JAK1/JAK2 by dephosphorylation.
* PTPN6 inhibits JAK1/JAK3, JAK2, the complex of JAK1/JAK2 + TYK2, the complex of JAK1/JAK3 + TYK2, the complex of JAK2 + TYK2, the complex of JAK1 + TYK2 and JAK1/JAK2 by dephosphorylation.
* STAM/STAM2 activates JAK1/JAK3, JAK2, the complex of JAK1/JAK2 + TYK2, the complex of JAK1/JAK3 + TYK2, the complex of JAK2 + TYK2, the complex of JAK1 + TYK2 and JAK1/JAK2.
* IL5/CSF2 activates the complex of JAK2 + IL3RA group (IL3RA, IL5RA, CSF2RB, 130018856 [CSF2RA]).
* The complex of JAK2 + IL3RA group activates STAT5B/130035201 [STAT5A] by phosphorylation.
* IL6 group (IL6, IL11, IL13, IL27, LIF, CNTF, CLCF1, 130044983 [CTF1], 130044990 [CTF2]) activates the complex of JAK1/JAK2 + IL4R group (IL4R, IL6R, IL6ST, IL11RA, IL13RA1, IL13RA2, IL31RA, OSMR, CNTFR) + TYK2.
* The complex of JAK1/JAK2 + IL4R group + TYK2 activates STAT1/STAT3/STAT6 by phosphorylation.
* IL10 group (IL10, IL19, IL22, IL26) activates the complex of IL10RA group (IL10RA, IL20RA, IL20RB, IL22RA1, IL22RA2) + JAK1/JAK3 + TYK2.
* The complex of IL10RA group + JAK1/JAK3 + TYK2 activates STAT3 by phosphorylation.
* PTPN2 inhibits STAT1 group, STAT5B/130035201 [STAT5A], STAT1/STAT3/STAT6, STAT3, STAT3/STAT4, STAT3/STAT5B/130035201 [STAT5A], STAT1/STAT2 and STAT1/STAT3 by dephosphorylation.
* PIAS1 group (PIAS1, PIAS2, PIAS3, PIAS4) inhibits STAT1 group, STAT5B/130035201 [STAT5A], STAT1/STAT3/STAT6, STAT3, STAT3/STAT4, STAT3/STAT5B/130035201 [STAT5A], STAT1/STAT2 and STAT1/STAT3.
* IL12A/IL12B/IL23A activates the complex of JAK2 + IL12RB1/IL12RB2/IL23R + TYK2.
* The complex of JAK2 + IL12RB1/IL12RB2/IL23R + TYK2 activates STAT3/STAT4 by phosphorylation.
* EPO group (EPO, GH1, PRL, THPO, CSF3, LEP) activates the complex of JAK2 + EPOR group (EPOR, GHR, PRLR, MPL, CSF3R, LEPR).
* The complex of JAK2 + EPOR group activates STAT3/STAT5B/130035201 [STAT5A] by phosphorylation.
* IFNB1/IFNE/IFNK activates the complex of JAK1 + IFNAR1/IFNLR1 + TYK2.
* The complex of JAK1 + IFNAR1/IFNLR1 + TYK2 activates STAT1/STAT2 by phosphorylation.
* CREBBP/EP300 activates STAT1 group, STAT5B/130035201 [STAT5A], STAT1/STAT3/STAT6, STAT3, STAT3/STAT4, STAT3/STAT5B/130035201 [STAT5A], STAT1/STAT2 and STAT1/STAT3.
* FHL1/130016839 [FHL1] ubiquitinates STAT1 group, STAT5B/130035201 [STAT5A], STAT1/STAT3/STAT6, STAT3, STAT3/STAT4, STAT3/STAT5B/130035201 [STAT5A], STAT1/STAT2 and STAT1/STAT3.
* IFNG activates the complex of JAK1/JAK2 + IFNGR1/IFNGR2.
* The complex of JAK1/JAK2 + IFNGR1/IFNGR2 activates STAT1/STAT3 by phosphorylation.
* EGF/PDGFA/PDGFB activates the complex of JAK1/JAK2 + EGFR/PDGFRA/PDGFRB.
* The complex of JAK1/JAK2 + EGFR/PDGFRA/PDGFRB activates STAT1/STAT3 by phosphorylation.
* IRF9 binds STAT1/STAT2.
* The complex of GRB2 + PTPN11 activates SOS1/SOS2.
* SOS1/SOS2 activates HRAS.
* HRAS activates RAF1.

[Genes]
* 130021015: aldehyde oxidase 4-like [K00157; EC 1.2.3.1]
* 130021016: aldehyde oxidase 2-like [K00157; EC 1.2.3.1]
* AOX1 (130021027): (RefSeq) aldehyde oxidase [K00157; EC 1.2.3.1]
* PIK3CA (130020125): (RefSeq) phosphatidylinositol 4,5-bisphosphate 3-kinase catalytic subunit alpha isoform [K00922; EC 2.7.1.153]
* PIK3CD (130020360): (RefSeq) phosphatidylinositol 4,5-bisphosphate 3-kinase catalytic subunit delta isoform isoform X1 [K00922; EC 2.7.1.153]
* PIK3CB (130030750): (RefSeq) phosphatidylinositol 4,5-bisphosphate 3-kinase catalytic subunit beta isoform [K00922; EC 2.7.1.153]
* BCL2 (130016316): apoptosis regulator Bcl-2 [K02161]
* MCL1 (130019749): myeloid leukemia cell differntiation protein MCL-1 [K02539]
* PIK3R1 (130021713): (RefSeq) phosphatidylinositol 3-kinase regulatory subunit alpha isoform X1 [K02649]
* PIK3R2 (130028969): (RefSeq) phosphatidylinositol 3-kinase regulatory subunit beta [K02649]
* PIK3R3 (130039072): (RefSeq) phosphatidylinositol 3-kinase regulatory subunit gamma [K02649]
* HRAS (130039909): GTPase HRas isoform X1 [K02833]
* SOS1 (130038759): son of sevenless homolog 1 isoform X1 [K03099]
* SOS2 (130041980): son of sevenless homolog 2 isoform X1 [K03099]
* EGF (130025976): epidermal growth factor [K04357]
* PDGFA (130036457): platelet-derived growth factor subunit A [K04359]
* EGFR (130045209): (RefSeq) epidermal growth factor receptor isoform X1 [K04361; EC 2.7.10.1]
* PDGFRA (130020701): (RefSeq) platelet-derived growth factor receptor alpha [K04363; EC 2.7.10.1]
* GRB2 (130045178): growth factor receptor-bound protein 2 [K04364]
* RAF1 (130037521): RAF proto-oncogene serine/threonine-protein kinase isoform X1 [K04366; EC 2.7.11.1]
* MYC (130021243): Myc proto-oncogene protein [K04377]
* JAK2 (130016227): (RefSeq) tyrosine-protein kinase JAK2 [K04447; EC 2.7.10.2]
* AKT3 (130016552): (RefSeq) RAC-gamma serine\/threonine-protein kinase isoform X1 [K04456; EC 2.7.11.1]
* AKT1 (130023234): (RefSeq) RAC-alpha serine\/threonine-protein kinase [K04456; EC 2.7.11.1]
* AKT2 (130043398): (RefSeq) RAC-beta serine\/threonine-protein kinase [K04456; EC 2.7.11.1]
* CREBBP (130042782): (RefSeq) CREB-binding protein isoform X1 [K04498; EC 2.3.1.48]
* EP300 (130044883): (RefSeq) histone acetyltransferase p300 [K04498; EC 2.3.1.48]
* CCND1 (130039843): G1/S-specific cyclin-D1 [K04503]
* 130017139: bcl-2-like protein 1 [K04570]
* 130030294: bcl-2-like protein 1 [K04570]
* IFNG (130038886): interferon gamma [K04687]
* STAT3 (130035353): signal transducer and activator of transcription 3 [K04692]
* IRF9 (130041562): interferon regulatory factor 9 [K04693]
* SOCS1 (130016672): suppressor of cytokine signaling 1 [K04694]
* 130038301: suppressor of cytokine signaling 2 [K04695]
* SOCS3 (130024953): suppressor of cytokine signaling 3 [K04696]
* SOCS4 (130041128): suppressor of cytokine signaling 4 [K04697]
* SOCS5 (130025227): suppressor of cytokine signaling 5 [K04698]
* SOCS7 (130035589): suppressor of cytokine signaling 6/7 [K04699]
* SOCS6 (130039635): suppressor of cytokine signaling 6/7 [K04699]
* CISH (130037556): cytokine inducible SH2-containing protein [K04701]
* PIM1 (130044737): (RefSeq) serine\/threonine-protein kinase pim-1 [K04702; EC 2.7.11.1]
* STAM (130023949): (RefSeq) signal transducing adapter molecule 1 [K04705]
* STAM2 (130026905): (RefSeq) signal transducing adapter molecule 2 isoform X1 [K04705]
* PIAS1 (130035872): E3 SUMO-protein ligase PIAS1 [K04706; EC 2.3.2.-]
* IL3RA (130019011): interleukin 3 receptor alpha [K04737]
* CSF2RB (130044814): cytokine receptor common subunit beta [K04738]
* IL6R (130032084): interleukin 6 receptor [K05055]
* IL11RA (130026396): interleukin 11 receptor alpha [K05056]
* OSMR (130021384): oncostatin M receptor [K05057]
* CNTFR (130026444): ciliary neurotrophic factor receptor [K05059]
* IL6ST (130021338): interleukin 6 signal transducer [K05060]
* CSF3R (130031680): granulocyte colony-stimulating factor receptor [K05061]
* LEPR (130031116): leptin receptor [K05062]
* IL12RB1 (130028831): interleukin 12 receptor beta-1 [K05063]
* IL12RB2 (130031105): interleukin 12 receptor beta-2 [K05064]
* IL23R (130030979): interleukin 23 receptor [K05065]
* 130018856: granulocyte-macrophage colony-stimulating factor receptor alpha [K05066]
* IL5RA (130037427): interleukin 5 receptor alpha [K05067]
* IL2RA (130023980): interleukin 2 receptor alpha [K05068]
* IL2RB (130044816): interleukin 2 receptor beta [K05069]
* IL2RG (130038156): interleukin 2 receptor gamma [K05070]
* IL4R (130046015): interleukin 4 receptor [K05071]
* IL7R (130021422): interleukin 7 receptor [K05072]
* IL9R (130043021): interleukin 9 receptor [K05073]
* IL15RA (130023979): interleukin 15 receptor alpha [K05074]
* IL21R (130045914): interleukin 21 receptor [K05075]
* IL13RA1 (130034278): interleukin 13 receptor alpha-1 [K05076]
* IL13RA2 (130034086): interleukin 13 receptor alpha-2 [K05077]
* CRLF2 (130019024): thymic stromal-derived lymphopoietin receptor [K05078]
* EPOR (130028639): erythropoietin receptor [K05079]
* GHR (130021340): growth hormone receptor [K05080]
* PRLR (130021375): prolactin receptor [K05081]
* MPL (130039094): thrombopoietin receptor [K05082]
* PDGFRB (130032943): (RefSeq) platelet-derived growth factor receptor beta [K05089; EC 2.7.10.1]
* IFNAR1 (130018594): interferon receptor 1 [K05130]
* IFNGR1 (130034591): interferon gamma receptor 1 [K05132]
* IFNGR2 (130018609): interferon gamma receptor 2 [K05133]
* IL10RA (130016936): interleukin 10 receptor alpha [K05134]
* IL20RA (130034651): interleukin 20 receptor alpha [K05136]
* IL20RB (130030684): interleukin 20 receptor beta [K05137]
* IL22RA1 (130031576): interleukin 22 receptor alpha 1 [K05138]
* IL22RA2 (130034742): interleukin 22 receptor alpha 2 [K05139]
* IFNLR1 (130031707): interferon lambda receptor 1 [K05140]
* IL6 (130027422): interleukin 6 [K05405]
* IL12A (130023729): interleukin 12A [K05406]
* IFNB1 (130026530): interferon beta [K05415]
* IL11 (130043489): interleukin 11 [K05417]
* LIF (130025743): leukemia inhibitory factor [K05419]
* CNTF (130045952): ciliary neurotrophic factor [K05420]
* CLCF1 (130040058): cardiotrophin-like cytokine factor 1 [K05421]
* 130044983: cardiotrophin 1 [K05422]
* CSF3 (130035069): granulocyte colony-stimulating factor [K05423]
* LEP (130027755): leptin [K05424]
* IL12B (130017295): interleukin 12B [K05425]
* IL23A (130029342): interleukin 23 subunit alpha [K05426]
* CSF2 (130033060): granulocyte-macrophage colony-stimulating factor [K05427]
* IL5 (130033137): interleukin 5 [K05428]
* IL2 (130042363): interleukin 2 [K05429]
* IL4 (130033065): interleukin 4 [K05430]
* IL7 (130016246): interleukin 7 [K05431]
* IL9 (130033076): interleukin 9 [K05432]
* IL15 (130028220): interleukin 15 [K05433]
* IL21 (130042380): interleukin 21 [K05434]
* IL13 (130033063): interleukin 13 [K05435]
* TSLP (130046082): thymic stromal lymphopoietin [K05436]
* EPO (130036463): erythropoietin [K05437]
* GH1 (130035640): growth hormone [K05438]
* PRL (130040483): prolactin [K05439]
* IFNK (130026362): interferon kappa [K05441]
* IFNE (130026544): interferon epsilon [K05442]
* IL10 (130028393): interleukin 10 [K05443]
* IL19 (130028420): interleukin 19 [K05444]
* IL22 (130038885): interleukin 22 [K05445]
* IL26 (130038997): interleukin 26 [K05446]
* GFAP (130035261): (RefSeq) glial fibrillary acidic protein isoform X1 [K05640]
* PTPN6 (130016174): (RefSeq) tyrosine-protein phosphatase non-receptor type 6 isoform X1 [K05697; EC 3.1.3.48]
* CDKN1A (130044692): cyclin-dependent kinase inhibitor 1A [K06625]
* THPO (130030487): thrombopoietin [K06854]
* MTOR (130020247): (RefSeq) serine/threonine-protein kinase mTOR [K07203; EC 2.7.11.1]
* PTPN11 (130016416): (RefSeq) tyrosine-protein phosphatase non-receptor type 11 isoform X1 [K07293; EC 3.1.3.48]
* CCND2 (130018333): G1/S-specific cyclin-D2 [K10151]
* CCND3 (130034793): G1/S-specific cyclin-D3 [K10152]
* JAK1 (130031053): (RefSeq) tyrosine-protein kinase JAK1 [K11217; EC 2.7.10.2]
* JAK3 (130028927): (RefSeq) tyrosine-protein kinase JAK3 [K11218; EC 2.7.10.2]
* TYK2 (130028981): (RefSeq) non-receptor tyrosine-protein kinase TYK2 isoform X1 [K11219; EC 2.7.10.2]
* STAT1 (130021040): signal transducer and activator of transcription 1 [K11220]
* STAT2 (130029142): signal transducer and activator of transcription 2 [K11221]
* STAT4 (130021045): signal transducer and activator of transcription 4 [K11222]
* 130035201: signal transducer and activator of transcription 5A [K11223]
* STAT5B (130035382): signal transducer and activator of transcription 5B [K11224]
* STAT6 (130026901): signal transducer and activator of transcription 6 [K11225]
* 130016839: four and a half LIM domains protein 1 [K14365]
* FHL1 (130038418): four and a half LIM domains protein 1 [K14365]
* PIAS2 (130045539): E3 SUMO-protein ligase PIAS2 [K16063; EC 2.3.2.-]
* PIAS3 (130031593): E3 SUMO-protein ligase PIAS3 [K16064; EC 2.3.2.-]
* PIAS4 (130028911): (RefSeq) E3 SUMO-protein ligase PIAS4 [K16065; EC 2.3.2.27]
* PDGFB (130044770): platelet-derived growth factor subunit B [K17386]
* PTPN2 (130035673): (RefSeq) tyrosine-protein phosphatase non-receptor type 2 isoform X1 [K18026; EC 3.1.3.48]
* IL27 (130045910): interleukin 27 subunit alpha [K22629]
* IL31RA (130021296): interleukin 31 receptor subunit alpha [K22630]
* 130044990: cardiotrophin 2 [K24382]

The pathway described above: JAK-STAT signaling pathway - Sorex fumeus (smoky shrew)
KEGG pathway sfum04630
Class: Environmental Information Processing > Signal transduction
